Phospholipid metabolism in Rubrobacter xylanophilus DSM 9941

Class: Lipid metabolism. Proteins placed by automatic annotation (unreviewed entries).

Member: acyl phosphate:glycerol-3-phosphate acyltransferase (EC 2.3.1.275). Genes: plsY (Rxyl_0390, Q1AZ13)
  an acyl phosphate + sn-glycerol 3-phosphate = a 1-acyl-sn-glycero-3-phosphate + phosphate [RHEA:34075]
Other members. Genes: Rxyl_1437 (Q1AW29), Rxyl_1218 (Q1AWP4)
